A KEGG organism pathway
Organism: Thermobifida halotolerans (Prokaryotes > Bacteria > Actinomycetota > Thermobifida)
Derived from the reference map by orthology, which does not show that the pathway is active here.

Reactions
  1D-myo-Inositol 3-phosphate => myo-Inositol. 1D-myo-Inositol 3-phosphate + H2O <=> myo-Inositol + Orthophosphate (R01187, EC 3.1.3.25). Catalysed by myo-inositol-1(or 4)-monophosphatase: NI17_003585, NI17_011910.
  Inositol 1-phosphate => myo-Inositol. Inositol 1-phosphate + H2O <=> myo-Inositol + Orthophosphate (R01185, EC 3.1.3.25). Catalysed by myo-inositol-1(or 4)-monophosphatase: NI17_003585, NI17_011910.
  3-Oxopropanoate => Acetyl-CoA. 3-Oxopropanoate + CoA + NAD+ <=> Acetyl-CoA + CO2 + NADH + H+ (R00705, EC 1.2.1.18, 1.2.1.27). Catalysed by malonate-semialdehyde dehydrogenase (acetylating) / methylmalonate-semialdehyde dehydrogenase: NI17_000390.
  3-Oxopropanoate => Acetyl-CoA. 3-Oxopropanoate + CoA + NADP+ <=> Acetyl-CoA + CO2 + NADPH + H+ (R00706, EC 1.2.1.18). Catalysed by malonate-semialdehyde dehydrogenase (acetylating) / methylmalonate-semialdehyde dehydrogenase: NI17_000390.
  Glycerone phosphate => D-Glyceraldehyde 3-phosphate. D-Glyceraldehyde 3-phosphate <=> Glycerone phosphate (R01015, EC 5.3.1.1). Catalysed by triosephosphate isomerase (TIM): NI17_012410.
  myo-Inositol 4-phosphate => myo-Inositol. myo-Inositol 4-phosphate + H2O <=> myo-Inositol + Orthophosphate (R01186, EC 3.1.3.25). Catalysed by myo-inositol-1(or 4)-monophosphatase: NI17_003585, NI17_011910.
  D-Glucose 6-phosphate <=> 1D-myo-Inositol 3-phosphate (R07324, EC 5.5.1.4). Catalysed by myo-inositol-1-phosphate synthase: NI17_019730.

Name of this pathway: Inositol phosphate metabolism - Thermobifida halotolerans
KEGG pathway thao00562
Class: Metabolism > Carbohydrate metabolism
